Organism: Lupinus albus
Source: MapMan bin assignment (PLAZA 5.0)

Genes assigned to this bin (2):
- Lalb_Chr14g0371951
- Lalb_Chr23g0270771

MapMan bin: Protein biosynthesis > aminoacyl-tRNA synthetase activities > arginine-tRNA ligase
Identifier: 17.2.2
Parent bin: Protein biosynthesis > aminoacyl-tRNA synthetase activities
